EMBL GEMs Desulfobacter curvatus DSM 3379: Butanoate metabolism
Organism: Desulfobacter curvatus DSM 3379
4 reactions and 3 genes.
The model file names no subsystems; reactions are grouped by the subsystem or pathway that their identifiers have in BiGG, VMH, KEGG or MetaCyc, so a group may be only a fragment of its pathway.

1. R R  butanediol dehydrogenase (BTDD_RR), EC 1.1.1.4
   NAD+ + R R 2 3 Butanediol ⇌ H+ + NADH + R Acetoin  (cytosol)
   Genes: WP_020589370.1

2. Butyrate kinase (BUTKr), EC 2.7.2.7
   ATP + Butyrate (n-C4:0) → ADP + Butanoyl phosphate  (cytosol)
   Genes: WP_020588251.1

3. Phosphate butyryltransferase (PBUTT), EC 2.3.1.19
   Butanoyl-CoA + Phosphate ⇌ CoA + Butanoyl phosphate  (cytosol)
   Genes: WP_020588251.1

4. HCO3 equilibration reaction (HCO3E), EC 4.2.1.1
   CO2 + H2O ⇌ H+ + Bicarbonate  (cytosol)
   Genes: WP_020587180.1 (can also be spontaneous)

Genes: WP_020589370.1, WP_020588251.1, WP_020587180.1